MapMan bin: Protein translocation > chloroplast > inner envelope TIC translocation system > TIC-20 complex
Species: Tarenaya hassleriana
Database: MapMan bin assignment (PLAZA 5.0)
Identifier: 23.1.3.1
Parent bin: Protein translocation > chloroplast > inner envelope TIC translocation system
Child terms with annotated genes: Protein translocation > chloroplast > inner envelope TIC translocation system > TIC-20 complex > component Tic20-I/IV (2); Protein translocation > chloroplast > inner envelope TIC translocation system > TIC-20 complex > component Tic100 (1); Protein translocation > chloroplast > inner envelope TIC translocation system > TIC-20 complex > component Tic56 (1)

Protein translocation > chloroplast > inner envelope TIC translocation system > TIC-20 complex > component Tic20-I/IV (2):
- THA.LOC104801019
- THA.LOC104801187

Protein translocation > chloroplast > inner envelope TIC translocation system > TIC-20 complex > component Tic100 (1):
- THA.LOC104810900

Protein translocation > chloroplast > inner envelope TIC translocation system > TIC-20 complex > component Tic56 (1):
THA.LOC104816184
